AGORA2 Enterococcus durans IPLA 655: Cholesterol metabolism
Organism: Enterococcus durans IPLA 655
4 reactions and 8 genes.

reaction | equation | compartment | EC | gene rule | PMID
DMATT: Dimethylallyltranstransferase | Dimethylallyl diphosphate + Isopentenyl diphosphate -> Geranyl diphosphate + Diphosphate | cytosol | 2.5.1.1 | H318_RS29900 and unknown genes and WP_005881067.1 | -
GRTT: Geranyltranstransferase | Geranyl diphosphate + Isopentenyl diphosphate -> Farnesyl diphosphate + Diphosphate | cytosol | 2.5.1.10 | (unknown gene and WP_005881067.1 and H318_RS29900 and unknown gene) or H318_RS29900 | -
FRTT: Farnesyltranstransferase | Farnesyl diphosphate + Isopentenyl diphosphate -> 2-trans,6-trans,10-trans-geranylgeranyl diphosphate(3-) + Diphosphate | cytosol | 2.5.1.29 | (CJZ72_RS04645 or H318_RS16625) or H318_RS16620 or (WP_005879077.1 or H318_RS25390) | -
FT: Farnesyltranstransferase (Trans, Trans, Cis-Geranylgeranyl Diphosphate-Generating) | Farnesyl diphosphate + Isopentenyl diphosphate -> Diphosphate + trans,trans,cis-Geranylgeranyl diphosphate | cytosol | 2.5.1.- | H318_RS18440 | -

Genes: H318_RS29900, WP_005881067.1, CJZ72_RS04645, H318_RS16625, H318_RS16620, WP_005879077.1, H318_RS25390, H318_RS18440